Vesicle trafficking > endocytic trafficking > ESCRT-mediated sorting > ESCRT-II complex > component VPS22
Digitaria exilis, MapMan bin assignment (PLAZA 5.0)

Identifier: 22.4.1.2.1
Parent bin: Vesicle trafficking > endocytic trafficking > ESCRT-mediated sorting > ESCRT-II complex

Genes assigned to this bin (4):
- Dexi2B01G0022560
- Dexi2A01G0023930
- Dexi5A01G0002660
- Dexi5B01G0002710
